# Escherichia coli AR_0061

Carbohydrate-active enzymes of this genome, by CAZy family (locus or protein name [GenBank protein]).
Taxonomy ID: 562
Lineage: cellular organisms; Bacteria; Pseudomonadati; Pseudomonadota; Gammaproteobacteria; Enterobacterales; Enterobacteriaceae; Escherichia
Glycoside Hydrolases (GH) in 43 proteins; GlycosylTransferases (GT) in 43 proteins; Carbohydrate Esterases (CE) in 6 proteins; Carbohydrate-Binding Modules (CBM) in 9 proteins

GH1
  AM440_21245 [ARA38766.1]
  AM440_15470 [ARA37057.1]
  AM440_03420 [ARA34915.1]
  AM440_20185 [ARA37911.1]
GH2
  AM440_03120 [ARA34858.1]
  AM440_09655 (LacZ) [ARA36021.1]
  AM440_19145 [ARA37727.1]
GH3
  AM440_00245 [ARA34347.1]
  AM440_05665 [ARA35303.1]
GH4
  AM440_15680 [ARA37096.1]
  AM440_02480 [ARA34741.1]
  AM440_13225 [ARA36665.1]
GH8
  AM440_16730 [ARA37281.1]
GH13
  AM440_16455 [ARA37234.1]
  AM440_12555 [ARA36541.1]
  AM440_01390 [ARA34543.1]
GH23
  AM440_21990 [ARA38222.1]
  AM440_11745 [ARA38697.1]
  AM440_19850 [ARA37849.1]
  AM440_05290 (EmtA) [ARA35240.1]
GH23+CBM50+CBM50
  AM440_10585 [ARA36192.1]
GH25
  AM440_00415 [ARA34376.1]
GH31
  AM440_14635 [ARA36915.1]
GH37
  AM440_16805 (TreF) [ARA37295.1]
  AM440_05255 (TreA) [ARA35234.1]
GH38
  AM440_07685 [ARA35667.1]
GH63
  AM440_19125 [ARA37723.1]
GH73
  AM440_05795 [ARA35329.1]
  AM440_16460 [ARA37235.1]
GH77
  AM440_17360 [ARA37398.1]
GH102
  AM440_20725 [ARA38003.1]
GH103
  AM440_21325 [ARA38115.1]
GH104
  AM440_10185 [ARA36121.1]
  AM440_04385 [ARA35084.1]
GH186
  AM440_05965 (MdoG) [ARA38655.1]
  AM440_04095 (MdoD) [ARA35032.1]
GHnc
  AM440_24450 [ARA38840.1]
  AM440_05715 [ARA35313.1]
GT2
  AM440_06090 [ARA35381.1]
  AM440_23640 [ARA38523.1]
  AM440_16160 [ARA37182.1]
  AM440_10020 [ARA36088.1]
  AM440_00760 (fragment) [ARA34441.1]
  AM440_00620 [ARA34415.1]
  AM440_00765 (fragment) [ARA34442.1]
  AM440_00740 [ARA34438.1]
  AM440_16720 (BcsA) [ARA37279.1]
  AM440_05960 [ARA35360.1]
  AM440_00745 [ARA38606.1]
  AM440_16125 [ARA37175.1]
  AM440_09565 [ARA36006.1]
  AM440_00640 [ARA34419.1]
GT4
  AM440_00700 [ARA34430.1]
  AM440_00665 [ARA34424.1]
  AM440_16095 [ARA37169.1]
GT5
  AM440_17285 [ARA37384.1]
GT8
  AM440_16120 [ARA37174.1]
  AM440_16105 [ARA37171.1]
  AM440_16110 [ARA37172.1]
GT9
  AM440_16140 [ARA37178.1]
  AM440_16090 [ARA37168.1]
  AM440_16135 [ARA37177.1]
GT19
  AM440_10735 [ARA36216.1]
GT20
  AM440_01560 [ARA34571.1]
GT26
  AM440_15100 [ARA36992.1]
GT28
  AM440_11220 [ARA36309.1]
GT30
  AM440_16085 [ARA37167.1]
GT35
  AM440_17355 [ARA37397.1]
  AM440_17290 [ARA37385.1]
GT51
  AM440_22200 [ARA38263.1]
  AM440_17480 [ARA37420.1]
  AM440_18440 [ARA37598.1]
  AM440_10910 [ARA36250.1]
GT56
  AM440_15110 [ARA36994.1]
GT83
  AM440_23625 [ARA38520.1]
GT119
  AM440_08215 [ARA35753.1]
  AM440_11225 [ARA36310.1]
GT120
  AM440_15105 [ARA36993.1]
GT121
  AM440_16130 [ARA37176.1]
GT126
  AM440_00750 [ARA34439.1]
GTnc
  AM440_00630 [ARA34417.1]
CE4+GH153
  AM440_06085 (PgaB) [ARA35380.1]
CE8
  AM440_07465 [ARA35631.1]
CE9
  AM440_08000 [ARA35720.1]
  AM440_18820 [ARA37668.1]
CE11
  AM440_11190 [ARA36303.1]
CEnc
  AM440_12195 [ARA38702.1]
CBM5+CBM5+CBM5+CBM5+CBM5+GH18
  AM440_17785 [ARA37479.1]
CBM34+GH13
  AM440_09345 [ARA35967.1]
CBM48+GH13
  AM440_17270 [ARA37381.1]
  AM440_17275 [ARA37382.1]
CBM50
  AM440_01760 [ARA34608.1]
  AM440_21510 [ARA38146.1]
  AM440_21105 (NlpD) [ARA38074.1]
  AM440_20375 [ARA37948.1]